Pyridoxal 5'-phosphate biosynthesis in Agromyces luteolus

Class: Cofactor biosynthesis. Proteins placed by automatic annotation (unreviewed entries).

Member: pyridoxal 5'-phosphate synthase (glutamine hydrolyzing) (EC 4.3.3.6). Genes: pdxS (GLX25_14820, A0A7C9HJ68)
  aldehydo-D-ribose 5-phosphate + D-glyceraldehyde 3-phosphate + L-glutamine = pyridoxal 5'-phosphate + L-glutamate + phosphate + 3 H2O + H(+) [RHEA:31507]
Member: pyridoxal 5'-phosphate synthase (glutamine hydrolyzing) (EC 4.3.3.6); glutaminase (EC 3.5.1.2). Genes: pdxT (GLX25_14815, A0A7C9HJ82)
  aldehydo-D-ribose 5-phosphate + D-glyceraldehyde 3-phosphate + L-glutamine = pyridoxal 5'-phosphate + L-glutamate + phosphate + 3 H2O + H(+) [RHEA:31507]
  L-glutamine + H2O = L-glutamate + NH4(+) [RHEA:15889]
